# RNA biosynthesis > transcriptional regulation > Homeobox  transcription factor superfamily > transcription factor (LD)

Organism: Musa acuminata
Source: MapMan bin assignment (PLAZA 5.0)

Genes assigned to this bin (2):
- Ma01_g04870
- Ma11_g10550

Identifier: 15.5.3.9
Parent bin: RNA biosynthesis > transcriptional regulation > Homeobox  transcription factor superfamily
